Organism: Seonamhaeicola sediminis. Proteins placed by automatic annotation (unreviewed entries).

Member: UDP-3-O-(3-hydroxymyristoyl)glucosamine N-acyltransferase (EC 2.3.1.191). Genes: lpxD (E1J38_009235, A0A562YFG8)
  a UDP-3-O-[(3R)-3-hydroxyacyl]-alpha-D-glucosamine + a (3R)-hydroxyacyl-[ACP] = a UDP-2-N,3-O-bis[(3R)-3-hydroxyacyl]-alpha-D-glucosamine + holo-[ACP] + H(+) [RHEA:53836]

Pathway: LPS lipid A biosynthesis (bacterial outer membrane biogenesis) in Seonamhaeicola sediminis.
